Pathway: Terpenoid backbone biosynthesis - Corylus avellana (European hazelnut)
KEGG pathway cave00900
Organism: Corylus avellana (European hazelnut) (Eukaryotes > Plants > Eudicots > Birch family)
Genes are placed on KEGG's reference pathway by orthology. The organism may not use every step.
Class: Metabolism > Metabolism of terpenoids and polyketides

Terpenoids, also known as isoprenoids, are a large class of natural products consisting of isoprene (C5) units. There are two biosynthetic pathways, the mevalonate pathway and the non-mevalonate pathway or the MEP/DOXP pathway, for the terpenoid building blocks: isopentenyl diphosphate (IPP) and dimethylallyl diphosphate (DMAPP). The action of prenyltransferases then generates higher-order building blocks: geranyl diphosphate (GPP), farsenyl diphosphate (FPP), and geranylgeranyl diphosphate (GGPP), which are the precursors of monoterpenoids (C10), sesquiterpenoids (C15), and diterpenoids (C20), respectively. Condensation of these building blocks gives rise to the precursors of sterols (C30) and carotenoids (C40). The MEP/DOXP pathway is absent in higher animals and fungi, but in green plants the MEP/DOXP and mevalonate pathways co-exist in separate cellular compartments. The MEP/DOXP pathway, operating in the plastids, is responsible for the formation of essential oil monoterpenes and linalyl acetate, some sesquiterpenes, diterpenes, and carotenoids and phytol. The mevalonate pathway, operating in the cytosol, gives rise to triterpenes, sterols, and most sesquiterpenes.

## C5 isoprenoid biosynthesis, non-mevalonate pathway (module M00096, complete in this genome)
1. D-Glyceraldehyde 3-phosphate + Pyruvate <=> 1-Deoxy-D-xylulose 5-phosphate. Pyruvate + D-Glyceraldehyde 3-phosphate <=> 1-Deoxy-D-xylulose 5-phosphate + CO2 (R05636, EC 2.2.1.7). Catalysed by 1-deoxy-D-xylulose-5-phosphate synthase: DXPS3 (132189737), 132191130, 132181602, 132171057, 132186378.
2. 1-Deoxy-D-xylulose 5-phosphate => 2-C-Methyl-D-erythritol 4-phosphate. 2-C-Methyl-D-erythritol 4-phosphate + NADP+ <=> 1-Deoxy-D-xylulose 5-phosphate + NADPH + H+ (R05688, EC 1.1.1.267). Catalysed by 1-deoxy-D-xylulose-5-phosphate reductoisomerase: DXR (132174829).
3. 2-C-Methyl-D-erythritol 4-phosphate => 4-(Cytidine 5'-diphospho)-2-C-methyl-D-erythritol. 2-C-Methyl-D-erythritol 4-phosphate + CTP <=> 4-(Cytidine 5'-diphospho)-2-C-methyl-D-erythritol + Diphosphate (R05633, EC 2.7.7.60). Catalysed by 2-C-methyl-D-erythritol 4-phosphate cytidylyltransferase: ISPD (132177459).
4. 4-(Cytidine 5'-diphospho)-2-C-methyl-D-erythritol => 2-Phospho-4-(cytidine 5'-diphospho)-2-C-methyl-D-erythritol. 4-(Cytidine 5'-diphospho)-2-C-methyl-D-erythritol + ATP <=> 2-Phospho-4-(cytidine 5'-diphospho)-2-C-methyl-D-erythritol + ADP (R05634, EC 2.7.1.148). Catalysed by 4-diphosphocytidyl-2-C-methyl-D-erythritol kinase: CDPMEK (132164535).
5. 2-Phospho-4-(cytidine 5'-diphospho)-2-C-methyl-D-erythritol => 2-C-Methyl-D-erythritol 2,4-cyclodiphosphate. 2-Phospho-4-(cytidine 5'-diphospho)-2-C-methyl-D-erythritol <=> 2-C-Methyl-D-erythritol 2,4-cyclodiphosphate + CMP (R05637, EC 4.6.1.12). Catalysed by 2-C-methyl-D-erythritol 2,4-cyclodiphosphate synthase: ISPF (132175966).
6. 2-C-Methyl-D-erythritol 2,4-cyclodiphosphate => 1-Hydroxy-2-methyl-2-butenyl 4-diphosphate. 2-C-Methyl-D-erythritol 2,4-cyclodiphosphate + 2 Reduced ferredoxin <=> 1-Hydroxy-2-methyl-2-butenyl 4-diphosphate + H2O + 2 Oxidized ferredoxin (R08689, EC 1.17.7.1). Catalysed by (E)-4-hydroxy-3-methylbut-2-enyl-diphosphate synthase: HDS (132163375). Alternatively: 1-Hydroxy-2-methyl-2-butenyl 4-diphosphate + H2O + Oxidized flavodoxin <=> 2-C-Methyl-D-erythritol 2,4-cyclodiphosphate + Reduced flavodoxin (R10859, EC 1.17.7.3). Catalysed by (E)-4-hydroxy-3-methylbut-2-enyl-diphosphate synthase: HDS.
7. 1-Hydroxy-2-methyl-2-butenyl 4-diphosphate => Isopentenyl diphosphate. 1-Hydroxy-2-methyl-2-butenyl 4-diphosphate + 2 Reduced ferredoxin + 2 H+ <=> Isopentenyl diphosphate + 2 Oxidized ferredoxin + H2O (R05884, EC 1.17.7.4). Catalysed by 4-hydroxy-3-methylbut-2-en-1-yl diphosphate reductase: HDR (132167261).
8. Isopentenyl diphosphate <=> Dimethylallyl diphosphate (R01123, EC 5.3.3.2). Catalysed by isopentenyl-diphosphate Delta-isomerase: 132170398, 132171178.

## C5 isoprenoid biosynthesis, mevalonate pathway (module M00095, complete in this genome)
1. Acetyl-CoA <=> Acetoacetyl-CoA. 2 Acetyl-CoA <=> CoA + Acetoacetyl-CoA (R00238, EC 2.3.1.9). Catalysed by acetyl-CoA C-acetyltransferase: 132180894, AACT1 (132170307).
2. Acetoacetyl-CoA + Acetyl-CoA => (S)-3-Hydroxy-3-methylglutaryl-CoA. (S)-3-Hydroxy-3-methylglutaryl-CoA + CoA <=> Acetyl-CoA + H2O + Acetoacetyl-CoA (R01978, EC 2.3.3.10). Catalysed by hydroxymethylglutaryl-CoA synthase: 132182608, HMGS (132175163).
3. (S)-3-Hydroxy-3-methylglutaryl-CoA => (R)-Mevalonate. (R)-Mevalonate + CoA + 2 NADP+ <=> (S)-3-Hydroxy-3-methylglutaryl-CoA + 2 NADPH + 2 H+ (R02082, EC 1.1.1.34). Catalysed by hydroxymethylglutaryl-CoA reductase (NADPH): HMG1 (132189614), 132166922, 132172388.
4. (R)-Mevalonate => (R)-5-Phosphomevalonate. ATP + (R)-Mevalonate <=> ADP + (R)-5-Phosphomevalonate (R02245, EC 2.7.1.36). Catalysed by mevalonate kinase: MK (132170605).
5. (R)-5-Phosphomevalonate => (R)-5-Diphosphomevalonate. ATP + (R)-5-Phosphomevalonate <=> ADP + (R)-5-Diphosphomevalonate (R03245, EC 2.7.4.2). Catalysed by phosphomevalonate kinase: 132173567.
6. (R)-5-Diphosphomevalonate => Isopentenyl diphosphate. ATP + (R)-5-Diphosphomevalonate <=> ADP + Orthophosphate + Isopentenyl diphosphate + CO2 (R01121, EC 4.1.1.33). Catalysed by diphosphomevalonate decarboxylase: 132163851, 132167176, 132192151.
7. Isopentenyl diphosphate <=> Dimethylallyl diphosphate. Reaction R01123 (132170398, 132171178), as in step 8 of module M00096.

## C10-C20 isoprenoid biosynthesis, bacteria (module M00364, complete in this genome)
1. Dimethylallyl diphosphate + Isopentenyl diphosphate => Geranyl diphosphate. Dimethylallyl diphosphate + Isopentenyl diphosphate <=> Diphosphate + Geranyl diphosphate (R01658, EC 2.5.1.1). Catalysed by farnesyl diphosphate synthase: 132170242, 132174738; geranylgeranyl diphosphate synthase, type II: 132175662, 132188335, 132164388, GGR (132184418); geranyl diphosphate synthase: GPS1 (132170611).
2. Geranyl diphosphate + Isopentenyl diphosphate => trans,trans-Farnesyl diphosphate. Geranyl diphosphate + Isopentenyl diphosphate <=> Diphosphate + trans,trans-Farnesyl diphosphate (R02003, EC 2.5.1.10). Catalysed by farnesyl diphosphate synthase: 132170242, 132174738; geranylgeranyl diphosphate synthase, type II: 132175662, 132188335, 132164388, GGR.
3. trans,trans-Farnesyl diphosphate + Isopentenyl diphosphate => Geranylgeranyl diphosphate. trans,trans-Farnesyl diphosphate + Isopentenyl diphosphate <=> Diphosphate + Geranylgeranyl diphosphate (R02061, EC 2.5.1.29). Catalysed by geranylgeranyl diphosphate synthase, type II: 132175662, 132188335, 132164388, GGR.

## Further reactions
  Isopentenyl phosphate => Isopentenyl diphosphate. ATP + Isopentenyl phosphate <=> ADP + Isopentenyl diphosphate (R10093, EC 2.7.4.26). Catalysed by isopentenyl phosphate kinase: 132177343.
  Dimethylallyl diphosphate => Isoprene. Dimethylallyl diphosphate <=> Isoprene + Diphosphate (R08199, EC 4.2.3.27). Catalysed by isoprene synthase: 132181657, 132181663, 132182366, 132182685, 132182717, 132182729, 132182934.
  1-Hydroxy-2-methyl-2-butenyl 4-diphosphate => Dimethylallyl diphosphate. Dimethylallyl diphosphate + 2 Oxidized ferredoxin + H2O <=> 1-Hydroxy-2-methyl-2-butenyl 4-diphosphate + 2 Reduced ferredoxin + 2 H+ (R08210, EC 1.17.7.4). Catalysed by 4-hydroxy-3-methylbut-2-en-1-yl diphosphate reductase: HDR.
  Geranyl diphosphate => all-trans-Nonaprenyl diphosphate. Geranyl diphosphate + 7 Isopentenyl diphosphate <=> all-trans-Nonaprenyl diphosphate + 7 Diphosphate (R09250, EC 2.5.1.84). Catalysed by all-trans-nonaprenyl-diphosphate synthase: 132174824.
  trans,trans-Farnesyl diphosphate => ditrans,polycis-Polyprenyl diphosphate. trans,trans-Farnesyl diphosphate + n Isopentenyl diphosphate <=> ditrans,polycis-Polyprenyl diphosphate + n Diphosphate (R05556, EC 2.5.1.87). Catalysed by ditrans,polycis-polyprenyl diphosphate synthase: CPT4 (132164161), 132165987, LEW1 (132167710), 132170389, 132170393.
  (2E,6E)-Farnesol => trans,trans-Farnesyl phosphate. (2E,6E)-Farnesol + CTP <=> trans,trans-Farnesyl phosphate + CDP (R09849, EC 2.7.1.216). Catalysed by farnesol kinase: 132163768, 132163770, 132164031.
  trans,trans-Farnesyl diphosphate => S-Farnesyl protein. trans,trans-Farnesyl diphosphate + Protein-cysteine <=> S-Farnesyl protein + Diphosphate (R09844, EC 2.5.1.58). Catalysed by protein farnesyltransferase subunit beta: ERA1 (132180695); protein farnesyltransferase/geranylgeranyltransferase type-1 subunit alpha: 132167017, FTA (132167842).
  S-Farnesyl protein => Protein C-terminal S-farnesyl-L-cysteine. S-Farnesyl protein + H2O <=> Protein C-terminal S-farnesyl-L-cysteine + Peptide (R09845, EC 3.4.24.84). Catalysed by STE24 endopeptidase: ATSTE24 (132186764); intramembrane prenyl-peptidase: FACE2 (132191973).
  Protein C-terminal S-farnesyl-L-cysteine => Protein C-terminal S-farnesyl-L-cysteine methyl ester. S-Adenosyl-L-methionine + Protein C-terminal S-farnesyl-L-cysteine <=> S-Adenosyl-L-homocysteine + Protein C-terminal S-farnesyl-L-cysteine methyl ester (R04496, EC 2.1.1.100). Catalysed by protein-S-isoprenylcysteine O-methyltransferase: STE14A (132179925).
  Protein C-terminal S-farnesyl-L-cysteine methyl ester => Protein C-terminal S-farnesyl-L-cysteine. Protein C-terminal S-farnesyl-L-cysteine + Methanol <=> Protein C-terminal S-farnesyl-L-cysteine methyl ester + H2O (R09846, EC 3.1.1.-). Catalysed by prenylcysteine alpha-carboxyl methylesterase: 132179480, 132183390.
  Farnesylcysteine => 2-trans,6-trans-Farnesal. Farnesylcysteine + Oxygen + H2O <=> 2-trans,6-trans-Farnesal + L-Cysteine + Hydrogen peroxide (R09562, EC 1.8.3.5, 1.8.3.6). Catalysed by prenylcysteine oxidase / farnesylcysteine lyase: 132177602.
  (2E,6E)-Farnesol <=> 2-trans,6-trans-Farnesal. (2E,6E)-Farnesol + NAD+ <=> 2-trans,6-trans-Farnesal + NADH + H+ (R10412, EC 1.1.1.354). Catalysed by NAD+-dependent farnesol dehydrogenase: FLDH (132185833).
  Geranylgeranyl diphosphate => Phytyl diphosphate. Geranylgeranyl diphosphate + 3 H+ + 3 NADPH <=> Phytyl diphosphate + 3 NADP+ (R02063, EC 1.3.1.83). Catalysed by geranylgeranyl diphosphate/geranylgeranyl-bacteriochlorophyllide a reductase: 132176034, 132164172.
  Geranylgeranyl diphosphate => all-trans-Nonaprenyl diphosphate. Geranylgeranyl diphosphate + 5 Isopentenyl diphosphate <=> all-trans-Nonaprenyl diphosphate + 5 Diphosphate (R09251, EC 2.5.1.85). Catalysed by all-trans-nonaprenyl-diphosphate synthase: 132174824.

## Compounds on the reference map, across all species
Pyruvate; Acetyl-CoA; D-Glyceraldehyde 3-phosphate; Isopentenyl diphosphate; Dimethylallyl diphosphate; Acetoacetyl-CoA; Geranyl diphosphate; Geranylgeranyl diphosphate; (S)-3-Hydroxy-3-methylglutaryl-CoA; (R)-Mevalonate; trans,trans-Farnesyl diphosphate; (R)-5-Phosphomevalonate; (2E,6E)-Farnesol; (R)-5-Diphosphomevalonate; all-trans-Hexaprenyl diphosphate; cis-1,4-Polyisoprene; 2-trans,6-trans-Farnesal; all-trans-Nonaprenyl diphosphate; all-trans-Octaprenyl diphosphate; all-trans-Heptaprenyl diphosphate; Protein C-terminal S-farnesyl-L-cysteine; di-trans,poly-cis-Undecaprenyl diphosphate; Protein C-terminal S-farnesyl-L-cysteine methyl ester; Phytyl diphosphate; ditrans,polycis-Polyprenyl diphosphate; Polyprenol; 2-C-Methyl-D-erythritol 4-phosphate; 4-(Cytidine 5'-diphospho)-2-C-methyl-D-erythritol; 2-Phospho-4-(cytidine 5'-diphospho)-2-C-methyl-D-erythritol; 1-Deoxy-D-xylulose 5-phosphate; 2-C-Methyl-D-erythritol 2,4-cyclodiphosphate; 1-Hydroxy-2-methyl-2-butenyl 4-diphosphate; Isoprene; 2-cis,6-trans-Farnesyl diphosphate; all-trans-Decaprenyl diphosphate; trans,octacis-Decaprenyl diphosphate; Farnesylcysteine; 2-cis,6-cis-Farnesyl diphosphate; tritrans,heptacis-Undecaprenyl diphosphate; trans,polycis-Polyprenyl diphosphate; S-Farnesyl protein; trans,trans-Farnesyl phosphate; Isopentenyl phosphate; (R)-Mevalonate 3-phosphate; (R)-Mevalonate 3,5-bisphosphate; trans-Anhydromevalonate 5-phosphate

## Modules complete in this genome
  C10-C20 isoprenoid biosynthesis, bacteria (M00364)
  C10-C20 isoprenoid biosynthesis, plants (M00366)
  C5 isoprenoid biosynthesis, mevalonate pathway (M00095)
  C5 isoprenoid biosynthesis, non-mevalonate pathway (M00096)

## Related pathways
  Glycolysis / Gluconeogenesis; Steroid biosynthesis; Ubiquinone and other terpenoid-quinone biosynthesis; Cysteine and methionine metabolism; N-Glycan biosynthesis; Monoterpenoid biosynthesis; Diterpenoid biosynthesis; Carotenoid biosynthesis; Zeatin biosynthesis; Sesquiterpenoid and triterpenoid biosynthesis
